Organism: Sorghum bicolor
Source: MapMan bin assignment (PLAZA 5.0)

Genes assigned to this bin (2):
- LOC8080085 (thioredoxin H-type)
- LOC8056638 (thioredoxin H1)

MapMan bin: Protein modification > S-nitrosylation > protein-S-nitrosothiol reductase (TRX5)
Identifier: 18.7.2
Parent bin: Protein modification > S-nitrosylation
